L-arabinan degradation in Streptomyces mutabilis

Class: Glycan metabolism. Proteins placed by automatic annotation (unreviewed entries).

Other members. Genes: FM21_06220 (A0A086N3I9)
